Fe-Mo cofactor biosynthesis in Methanobacterium formicicum

Class: Cofactor biosynthesis. Proteins placed by automatic annotation (unreviewed entries).

Other members. Genes: MB9_1541 (A0A089Z928), nifE (MB9_0158, A0A089ZAJ4), nifK2 (MB9_0157, A0A090JWD1)
